Phytic acid biosynthesis

Organism: Humulus lupulus var. lupulus
Source: Plant Reactome R-HLP-9640027; GO: myo-inositol hexakisphosphate biosynthetic process (GO:0010264)

Inferred computationally, by protein orthology, from the curated rice pathway; names of forms and residue numbers follow that pathway's proteins.

Parent pathway: Secondary metabolism
Sub-pathways:
- Phytic acid biosynthesis (lipid-independent)

Members (sub-pathways included) (8): HUMLU_pri_000156F.g22.t1, HUMLU_pri_000412F.g29.t2, HUMLU_pri_000420F.g18.t1, HUMLU_pri_002661F.g4.t2, HUMLU_pri_002857F.g5.t1, HUMLU_pri_003638F.g21.t1, HUMLU_pri_003752F.g9.t1, HUMLU_pri_005054F.g3.t1